D-alanine biosynthesis in Asticcacaulis biprosthecium C19

Class: Amino-acid biosynthesis. Proteins placed by automatic annotation (unreviewed entries).

Sub-pathway: D-alanine from L-alanine
Step 1 of 1: alanine racemase (EC 5.1.1.1). Genes: alr (ABI_38220, F4QRF1)
  L-alanine = D-alanine [RHEA:20249]
